Phosphatidylethanolamine biosynthesis in Moritella marina ATCC 15381

Class: Phospholipid metabolism. Proteins placed by automatic annotation (unreviewed entries).

Sub-pathway: phosphatidylethanolamine from CDP-diacylglycerol
Step 2 of 2: phosphatidylserine decarboxylase (EC 4.1.1.65). Genes: psd (FR932_15765, A0A5J6WPF4)
  a 1,2-diacyl-sn-glycero-3-phospho-L-serine + H(+) = a 1,2-diacyl-sn-glycero-3-phosphoethanolamine + CO2 [RHEA:20828]
